A KEGG organism pathway
Organism: Thermobifida alba (Prokaryotes > Bacteria > Actinomycetota > Thermobifida)
Derived from the reference map by orthology, which does not show that the pathway is active here.
Only part of this genome's gene assignments is listed here.

[Reaction sequence 1 (genes listed for only part of it)]
1. L-Methionine => S-Adenosyl-L-methionine. Orthophosphate + Diphosphate + S-Adenosyl-L-methionine <=> ATP + L-Methionine + H2O (R00177, EC 2.5.1.6). Catalysed by S-adenosylmethionine synthetase: FOF52_02080.
2. S-Adenosyl-L-methionine => S-Adenosyl-L-homocysteine. Reaction R04858.
3. S-Adenosyl-L-homocysteine => L-Homocysteine. S-Adenosyl-L-homocysteine + H2O <=> Adenosine + L-Homocysteine (R00192, EC 3.13.2.1). Catalysed by adenosylhomocysteinase: FOF52_02440, FOF52_12805.
4. L-Serine + L-Homocysteine => L-Cystathionine. L-Serine + L-Homocysteine <=> L-Cystathionine + H2O (R01290, EC 4.2.1.22). Catalysed by cystathionine beta-synthase: FOF52_19965.

[Further reactions]
5-Methyltetrahydrofolate <=> Tetrahydrofolate. 5-Methyltetrahydrofolate + L-Homocysteine <=> Tetrahydrofolate + L-Methionine (R00946, EC 2.1.1.13). Catalysed by 5-methyltetrahydrofolate--homocysteine methyltransferase: metH (FOF52_08695).
Tetrahydrofolate <=> 5,10-Methylenetetrahydrofolate. [Protein]-S8-aminomethyldihydrolipoyllysine + Tetrahydrofolate <=> Dihydrolipoylprotein + 5,10-Methylenetetrahydrofolate + Ammonia (R04125, EC 2.1.2.10). Catalysed by glycine cleavage system T protein (aminomethyltransferase): gcvT (FOF52_11940).
5,10-Methylenetetrahydrofolate <=> Tetrahydrofolate. 5,10-Methylenetetrahydrofolate + dUMP + NADPH + H+ <=> Tetrahydrofolate + dTMP + NADP+ (R06613, EC 2.1.1.148). Catalysed by thymidylate synthase (FAD): thyX (FOF52_04135).
5,10-Methylenetetrahydrofolate => 5-Methyltetrahydrofolate. 5-Methyltetrahydrofolate + NAD+ <=> 5,10-Methylenetetrahydrofolate + NADH + H+ (R07168, EC 1.5.1.54). Catalysed by methylenetetrahydrofolate reductase (NADH): metF (FOF52_02005).
5,10-Methenyltetrahydrofolate => Folinic acid. Folinic acid <=> 5,10-Methenyltetrahydrofolate + H2O (R02300, EC 2.1.2.10). Catalysed by glycine cleavage system T protein (aminomethyltransferase): gcvT.
10-Formyltetrahydrofolate => Tetrahydrofolate. 10-Formyltetrahydrofolate + H2O <=> Formate + Tetrahydrofolate (R00944, EC 3.5.1.10). Catalysed by formyltetrahydrofolate deformylase: purU (FOF52_11960).
10-Formyltetrahydrofolate <=> Tetrahydrofolate. 10-Formyltetrahydrofolate + 1-(5'-Phosphoribosyl)-5-amino-4-imidazolecarboxamide <=> Tetrahydrofolate + 1-(5'-Phosphoribosyl)-5-formamido-4-imidazolecarboxamide (R04560, EC 2.1.2.3). Catalysed by phosphoribosylaminoimidazolecarboxamide formyltransferase / IMP cyclohydrolase: purH (FOF52_13175).

[Other genes on the map]
gcvP (FOF52_04190): glycine cleavage system P protein (glycine dehydrogenase) [K00281; EC 1.4.4.2]
lpdA (FOF52_01730): dihydrolipoyl dehydrogenase [K00382; EC 1.8.1.4]
gcvH (FOF52_11945): glycine cleavage system H protein [K02437]

This pathway is One carbon pool by folate - Thermobifida alba.
KEGG pathway talx00670
Class: Metabolism > Metabolism of cofactors and vitamins

[Modules complete in this genome]
Glycine cleavage system (M00621)
